Cell Envelope Biosynthesis in Capnocytophaga canis CcD38
Subsystem of EMBL GEMs Capnocytophaga canis CcD38, a genome-scale metabolic model of Capnocytophaga canis CcD38. It holds 117 reactions and 30 genes.
The model file names no subsystems; reactions are grouped by the subsystem or pathway that their identifiers have in BiGG, VMH, KEGG or MetaCyc, so a group may be only a fragment of its pathway.

reaction | equation | compartment | EC | gene rule | PMID
3OAR40: 3-oxoacyl-[acyl-carrier-protein] reductase (n-C4:0) | Acetoacetyl-ACP + H+ + NADPH ⇌ (3R)-3-Hydroxyacyl-[acyl-carrier protein] + NADP+ | cytosol | 1.1.1.100 | WP_042008804.1 or WP_042344176.1 | -
3HAD40: 3-hydroxyacyl-[acyl-carrier-protein] dehydratase (n-C4:0) | (3R)-3-Hydroxyacyl-[acyl-carrier protein] → But-2-enoyl-[acyl-carrier protein] + H2O | cytosol | 4.2.1.58 | WP_042006591.1 | -
EAR40x: Enoyl-[acyl-carrier-protein] reductase (NADH) (n-C4:0) | But-2-enoyl-[acyl-carrier protein] + H+ + NADH → Butyryl-ACP (n-C4:0ACP) + NAD+ | cytosol | 2.3.1.- | ACF3OB_RS03695 [WP_042010276_1] | -
3OAS60: 3-oxoacyl-[acyl-carrier-protein] synthase (n-C6:0) | Butyryl-ACP (n-C4:0ACP) + H+ + Malonyl-[acyl-carrier protein] → 3-Oxohexanoyl-[acyl-carrier protein] + Acyl carrier protein + CO2 | cytosol | 2.3.1.86 | WP_042006130.1 or WP_042342906.1 | -
3OAR60: 3-oxoacyl-[acyl-carrier-protein] reductase (n-C6:0) | 3-Oxohexanoyl-[acyl-carrier protein] + H+ + NADPH ⇌ (R)-3-Hydroxyhexanoyl-[acyl-carrier protein] + NADP+ | cytosol | 2.3.1.86 | WP_042008804.1 or WP_042344176.1 | -
3HAD60: 3-hydroxyacyl-[acyl-carrier-protein] dehydratase (n-C6:0) | (R)-3-Hydroxyhexanoyl-[acyl-carrier protein] → H2O + Trans-Hex-2-enoyl-[acyl-carrier protein] | cytosol | 4.2.1.59 | WP_042006591.1 | -
EAR60x: Enoyl-[acyl-carrier-protein] reductase (NADH) (n-C6:0) | H+ + NADH + Trans-Hex-2-enoyl-[acyl-carrier protein] → Hexanoyl-ACP (n-C6:0ACP) + NAD+ | cytosol | 2.3.1.- | ACF3OB_RS03695 [WP_042010276_1] | -
3OAS80: 3-oxoacyl-[acyl-carrier-protein] synthase (n-C8:0) | H+ + Hexanoyl-ACP (n-C6:0ACP) + Malonyl-[acyl-carrier protein] → 3-Oxooctanoyl-[acyl-carrier protein] + Acyl carrier protein + CO2 | cytosol | 2.3.1.86 | WP_042006130.1 or WP_042342906.1 | -
3OAR80: 3-oxoacyl-[acyl-carrier-protein] reductase (n-C8:0) | 3-Oxooctanoyl-[acyl-carrier protein] + H+ + NADPH ⇌ (R)-3-Hydroxyoctanoyl-[acyl-carrier protein] + NADP+ | cytosol | 2.3.1.86 | WP_042008804.1 or WP_042344176.1 | -
3HAD80: 3-hydroxyacyl-[acyl-carrier-protein] dehydratase (n-C8:0) | (R)-3-Hydroxyoctanoyl-[acyl-carrier protein] → H2O + Trans-Oct-2-enoyl-[acyl-carrier protein] | cytosol | 4.2.1.59 | WP_042006591.1 | -
EAR80x: Enoyl-[acyl-carrier-protein] reductase (NADH) (n-C8:0) | H+ + NADH + Trans-Oct-2-enoyl-[acyl-carrier protein] → NAD+ + Octanoyl-ACP (n-C8:0ACP) | cytosol | 2.3.1.- | ACF3OB_RS03695 [WP_042010276_1] | -
3OAS100: 3-oxoacyl-[acyl-carrier-protein] synthase (n-C10:0) | H+ + Malonyl-[acyl-carrier protein] + Octanoyl-ACP (n-C8:0ACP) → 3-Oxodecanoyl-[acyl-carrier protein] + Acyl carrier protein + CO2 | cytosol | 2.3.1.86 | WP_042006130.1 or WP_042342906.1 | -
3OAR100: 3-oxoacyl-[acyl-carrier-protein] reductase (n-C10:0) | 3-Oxodecanoyl-[acyl-carrier protein] + H+ + NADPH ⇌ (R)-3-Hydroxydecanoyl-[acyl-carrier protein] + NADP+ | cytosol | 2.3.1.86 | WP_042008804.1 or WP_042344176.1 | -
3HAD100: 3-hydroxyacyl-[acyl-carrier-protein] dehydratase (n-C10:0) | (R)-3-Hydroxydecanoyl-[acyl-carrier protein] → H2O + Trans-Dec-2-enoyl-[acyl-carrier protein] | cytosol | 4.2.1.59 | WP_042006591.1 | -
EAR100x: Enoyl-[acyl-carrier-protein] reductase (NADH) (n-C10:0) | H+ + NADH + Trans-Dec-2-enoyl-[acyl-carrier protein] → Decanoyl-ACP (n-C10:0ACP) + NAD+ | cytosol | 2.3.1.- | ACF3OB_RS03695 [WP_042010276_1] | -
3OAS120: 3-oxoacyl-[acyl-carrier-protein] synthase (n-C12:0) | Decanoyl-ACP (n-C10:0ACP) + H+ + Malonyl-[acyl-carrier protein] → 3-Oxododecanoyl-[acyl-carrier protein] + Acyl carrier protein + CO2 | cytosol | 2.3.1.86 | WP_042006130.1 or WP_042342906.1 | -
3OAR120: 3-oxoacyl-[acyl-carrier-protein] reductase (n-C12:0) | 3-Oxododecanoyl-[acyl-carrier protein] + H+ + NADPH ⇌ (R)-3-Hydroxydodecanoyl-[acyl-carrier protein] + NADP+ | cytosol | 2.3.1.86 | WP_042008804.1 or WP_042344176.1 | -
3HAD120: 3-hydroxyacyl-[acyl-carrier-protein] dehydratase (n-C12:0) | (R)-3-Hydroxydodecanoyl-[acyl-carrier protein] → H2O + Trans-Dodec-2-enoyl-[acyl-carrier protein] | cytosol | 4.2.1.59 | WP_042006591.1 | -
EAR120x: Enoyl-[acyl-carrier-protein] reductase (NADH) (n-C12:0) | H+ + NADH + Trans-Dodec-2-enoyl-[acyl-carrier protein] → Dodecanoyl-ACP (n-C12:0ACP) + NAD+ | cytosol | 2.3.1.- | ACF3OB_RS03695 [WP_042010276_1] | -
3OAS140: 3-oxoacyl-[acyl-carrier-protein] synthase (n-C14:0) | Dodecanoyl-ACP (n-C12:0ACP) + H+ + Malonyl-[acyl-carrier protein] → 3-Oxotetradecanoyl-[acyl-carrier protein] + Acyl carrier protein + CO2 | cytosol | 2.3.1.86 | WP_042006130.1 or WP_042342906.1 | -
3OAR140: 3-oxoacyl-[acyl-carrier-protein] reductase (n-C14:0) | 3-Oxotetradecanoyl-[acyl-carrier protein] + H+ + NADPH ⇌ (R)-3-Hydroxytetradecanoyl-[acyl-carrier protein] + NADP+ | cytosol | 2.3.1.86 | WP_042008804.1 or WP_042344176.1 | -
3HAD140: 3-hydroxyacyl-[acyl-carrier-protein] dehydratase (n-C14:0) | (R)-3-Hydroxytetradecanoyl-[acyl-carrier protein] → H2O + Trans-Tetradec-2-enoyl-[acyl-carrier protein] | cytosol | 4.2.1.59 | WP_042006591.1 | -
EAR140x: Enoyl-[acyl-carrier-protein] reductase (NADH) (n-C14:0) | H+ + NADH + Trans-Tetradec-2-enoyl-[acyl-carrier protein] → Myristoyl-ACP (n-C14:0ACP) + NAD+ | cytosol | 2.3.1.- | ACF3OB_RS03695 [WP_042010276_1] | -
3OAS160: 3-oxoacyl-[acyl-carrier-protein] synthase (n-C16:0) | H+ + Malonyl-[acyl-carrier protein] + Myristoyl-ACP (n-C14:0ACP) → 3-Oxohexadecanoyl-[acyl-carrier protein] + Acyl carrier protein + CO2 | cytosol | 2.3.1.86 | WP_042006130.1 or WP_042342906.1 | -
3OAR160: 3-oxoacyl-[acyl-carrier-protein] reductase (n-C16:0) | 3-Oxohexadecanoyl-[acyl-carrier protein] + H+ + NADPH ⇌ R-3-hydroxypalmitoyl-[acyl-carrier protein] + NADP+ | cytosol | 2.3.1.86 | WP_042008804.1 or WP_042344176.1 | -
3HAD160: 3-hydroxyacyl-[acyl-carrier-protein] dehydratase (n-C16:0) | R-3-hydroxypalmitoyl-[acyl-carrier protein] → H2O + Trans-Hexadec-2-enoyl-[acyl-carrier protein] | cytosol | 4.2.1.59 | WP_042006591.1 | -
EAR160x: Enoyl-[acyl-carrier-protein] reductase (NADH) (n-C16:0) | H+ + NADH + Trans-Hexadec-2-enoyl-[acyl-carrier protein] → NAD+ + Palmitoyl-ACP (n-C16:0ACP) | cytosol | 1.3.1.9 | ACF3OB_RS03695 [WP_042010276_1] | -
3OAS180: 3-oxoacyl-[acyl-carrier-protein] synthase (n-C18:0) | H+ + Malonyl-[acyl-carrier protein] + Palmitoyl-ACP (n-C16:0ACP) → 3-Oxooctadecanoyl-[acyl-carrier protein] + Acyl carrier protein + CO2 | cytosol | 2.3.1.41 | WP_042006130.1 or WP_042342906.1 | -
3OAR180: 3-oxoacyl-[acyl-carrier-protein] reductase (n-C18:0) | 3-Oxooctadecanoyl-[acyl-carrier protein] + H+ + NADPH ⇌ (R)-3-Hydroxyoctadecanoyl-[acyl-carrier protein] + NADP+ | cytosol | 1.1.1.100 | WP_042008804.1 or WP_042344176.1 | -
3HAD180: 3-hydroxyacyl-[acyl-carrier-protein] dehydratase (n-C18:0) | (R)-3-Hydroxyoctadecanoyl-[acyl-carrier protein] → H2O + Trans-octadec-2-enoyl-[acyl-carrier protein] | cytosol | 4.2.1.61 | WP_042006591.1 | -
EAR180x: Enoyl-[acyl-carrier-protein] reductase (NADH) (n-C18:0) | H+ + NADH + Trans-octadec-2-enoyl-[acyl-carrier protein] → NAD+ + Octadecanoyl-ACP (n-C18:0ACP) | cytosol | 1.3.1.9 | ACF3OB_RS03695 [WP_042010276_1] | -
EAR180y: Enoyl-[acyl-carrier-protein] reductase (NADPH) (n-C18:0) | H+ + NADPH + Trans-octadec-2-enoyl-[acyl-carrier protein] → NADP+ + Octadecanoyl-ACP (n-C18:0ACP) | cytosol | 1.3.1.10 | ACF3OB_RS03695 [WP_042010276_1] | -
AACPS1: Acyl-[acyl-carrier-protein] synthetase (n-C14:0) | Acyl carrier protein + ATP + Tetradecanoate (n-C14:0) → AMP + Myristoyl-ACP (n-C14:0ACP) + Diphosphate | cytosol | 6.2.1.20 | WP_042343872.1 | -
FA140ACPHi: Fatty-acyl-ACP hydrolase | H2O + Myristoyl-ACP (n-C14:0ACP) → Acyl carrier protein + H+ + Tetradecanoate (n-C14:0) | cytosol | 3.1.2.14 | WP_042344282.1 | -
AACPS2: Acyl-[acyl-carrier-protein] synthetase  (n-C14:1) | Acyl carrier protein + ATP + Tetradecenoate (n-C14:1) → AMP + Diphosphate + Cis-tetradec-7-enoyl-[acyl-carrier protein] (n-C14:1) | cytosol | 6.2.1.20 | WP_042343872.1 | -
3OAS161: 3-oxoacyl-[acyl-carrier-protein] synthase (n-C16:1) | H+ + Malonyl-[acyl-carrier protein] + Cis-tetradec-7-enoyl-[acyl-carrier protein] (n-C14:1) → 3-oxo-cis-palm-9-eoyl-[acyl-carrier protein] + Acyl carrier protein + CO2 | cytosol | 2.3.1.41 | WP_042006130.1 or WP_042342906.1 | -
3OAR161: 3-oxoacyl-[acyl-carrier-protein] reductase (n-C16:1) | 3-oxo-cis-palm-9-eoyl-[acyl-carrier protein] + H+ + NADPH → (R)-3-hydroxy-cis-palm-9-eoyl-[acyl-carrier protein] + NADP+ | cytosol | 1.1.1.100 | WP_042008804.1 or WP_042344176.1 | -
3HAD161: 3-hydroxyacyl-[acyl-carrier-protein] dehydratase (n-C16:1) | (R)-3-hydroxy-cis-palm-9-eoyl-[acyl-carrier protein] → H2O + Trans-3-cis-9-palmitoleoyl-[acyl-carrier protein] | cytosol | 4.2.1.61 | WP_042006591.1 | -
EAR161x: Enoyl-[acyl-carrier-protein] reductase (NADH) (n-C16:1) | H+ + NADH + Trans-3-cis-9-palmitoleoyl-[acyl-carrier protein] → Cis-hexadec-9-enoyl-[acyl-carrier protein] (n-C16:1) + NAD+ | cytosol | 1.3.1.9 | ACF3OB_RS03695 [WP_042010276_1] | -
3OAS181: 3-oxoacyl-[acyl-carrier-protein] synthase (n-C18:1) | H+ + Cis-hexadec-9-enoyl-[acyl-carrier protein] (n-C16:1) + Malonyl-[acyl-carrier protein] → 3-oxo-cis-vacc-11-enoyl-[acyl-carrier protein] + Acyl carrier protein + CO2 | cytosol | 2.3.1.179 | WP_042006130.1 or WP_042342906.1 | -
3OAR181: 3-oxoacyl-[acyl-carrier-protein] reductase (n-C18:1) | 3-oxo-cis-vacc-11-enoyl-[acyl-carrier protein] + H+ + NADPH → (R)-3-hydroxy-cis-vacc-11-enoyl-[acyl-carrier protein] + NADP+ | cytosol | 1.1.1.100 | WP_042008804.1 or WP_042344176.1 | -
3HAD181: 3-hydroxyacyl-[acyl-carrier-protein] dehydratase (n-C18:1) | (R)-3-hydroxy-cis-vacc-11-enoyl-[acyl-carrier protein] → H2O + Trans-3-cis-11-vacceoyl-[acyl-carrier protein] | cytosol | 4.2.1.61 | WP_042006591.1 | -
EAR181x: Enoyl-[acyl-carrier-protein] reductase (NADH) (n-C18:1) | H+ + NADH + Trans-3-cis-11-vacceoyl-[acyl-carrier protein] → NAD+ + Cis-octadec-11-enoyl-[acyl-carrier protein] (n-C18:1) | cytosol | 1.3.1.9 | ACF3OB_RS03695 [WP_042010276_1] | -
EAR181y: Enoyl-[acyl-carrier-protein] reductase (NADPH) (n-C18:1) | H+ + NADPH + Trans-3-cis-11-vacceoyl-[acyl-carrier protein] → NADP+ + Cis-octadec-11-enoyl-[acyl-carrier protein] (n-C18:1) | cytosol | 1.3.1.10 | ACF3OB_RS03695 [WP_042010276_1] | -
AACPS3: Acyl-[acyl-carrier-protein] synthetase  (n-C16:0) | Acyl carrier protein + ATP + Hexadecanoate (n-C16:0) → AMP + Palmitoyl-ACP (n-C16:0ACP) + Diphosphate | cytosol | 6.2.1.20 | WP_042343872.1 | -
FA160ACPHi: Fatty-acyl-ACP hydrolase | H2O + Palmitoyl-ACP (n-C16:0ACP) → Acyl carrier protein + H+ + Hexadecanoate (n-C16:0) | cytosol | 3.1.2.14 | WP_042344282.1 | -
AACPS4: Acyl-[acyl-carrier-protein] synthetase  (n-C16:1) | Acyl carrier protein + ATP + Hexadecenoate (n-C16:1) → AMP + Cis-hexadec-9-enoyl-[acyl-carrier protein] (n-C16:1) + Diphosphate | cytosol | - | WP_042343872.1 | -
FA161ACPHi: Fatty-acyl-ACP hydrolase | H2O + Cis-hexadec-9-enoyl-[acyl-carrier protein] (n-C16:1) → Acyl carrier protein + H+ + Hexadecenoate (n-C16:1) | cytosol | 3.1.2.14 | WP_042344282.1 | -
AACPS5: Acyl-[acyl-carrier-protein] synthetase  (n-C18:1) | Acyl carrier protein + ATP + Octadecenoate (n-C18:1) → AMP + Cis-octadec-11-enoyl-[acyl-carrier protein] (n-C18:1) + Diphosphate | cytosol | - | WP_042343872.1 | -
AACPS6: Acyl-[acyl-carrier-protein] synthetase  (n-C18:0) | Acyl carrier protein + ATP + Octadecanoate (n-C18:0) → AMP + Octadecanoyl-ACP (n-C18:0ACP) + Diphosphate | cytosol | 6.2.1.20 | WP_042343872.1 | -
AACPS7: Acyl-[acyl-carrier-protein] synthetase  (n-C12:0) | Acyl carrier protein + ATP + Dodecanoate (n-C12:0) → AMP + Dodecanoyl-ACP (n-C12:0ACP) + Diphosphate | cytosol | 6.2.1. | WP_042343872.1 | -
FA120ACPHi: Fatty-acyl-ACP hydrolase | Dodecanoyl-ACP (n-C12:0ACP) + H2O → Acyl carrier protein + Dodecanoate (n-C12:0) + H+ | cytosol | 3.1.2.21 | WP_042344282.1 | -
AACPS8: Acyl-[acyl-carrier-protein] synthetase  (n-C10:0) | Acyl carrier protein + ATP + Decanoate (n-C10:0) → AMP + Decanoyl-ACP (n-C10:0ACP) + Diphosphate | cytosol | 6.2.1.20 | WP_042343872.1 | -
FA100ACPHi: Fatty-acyl-ACP hydrolase | Decanoyl-ACP (n-C10:0ACP) + H2O → Acyl carrier protein + Decanoate (n-C10:0) + H+ | cytosol | 3.1.2.21 | WP_042344282.1 | -
AACPS9: Acyl-[acyl-carrier-protein] synthetase  (n-C8:0) | Acyl carrier protein + ATP + Octanoate (n-C8:0) → AMP + Octanoyl-ACP (n-C8:0ACP) + Diphosphate | cytosol | 6.2.1. | WP_042343872.1 | -
FA80ACPHi: Fatty-acyl-ACP hydrolase | H2O + Octanoyl-ACP (n-C8:0ACP) → Acyl carrier protein + H+ + Octanoate (n-C8:0) | cytosol | 3.1.2.21 | WP_042344282.1 | -
EAR161y: Enoyl-[acyl-carrier-protein] reductase (NADPH) (n-C16:1) | H+ + NADPH + Trans-3-cis-9-palmitoleoyl-[acyl-carrier protein] → Cis-hexadec-9-enoyl-[acyl-carrier protein] (n-C16:1) + NADP+ | cytosol | 1.3.1.10 | ACF3OB_RS03695 [WP_042010276_1] | -
FA141ACPHi: Fatty-acyl-ACP hydrolase | H2O + Cis-tetradec-7-enoyl-[acyl-carrier protein] (n-C14:1) → Acyl carrier protein + H+ + Tetradecenoate (n-C14:1) | cytosol | 3.1.2.14 | WP_042344282.1 | -
EAR160y: Enoyl-[acyl-carrier-protein] reductase (NADPH) (n-C16:0) | H+ + NADPH + Trans-Hexadec-2-enoyl-[acyl-carrier protein] → NADP+ + Palmitoyl-ACP (n-C16:0ACP) | cytosol | 1.3.1.10 | ACF3OB_RS03695 [WP_042010276_1] | -
EAR140y: Enoyl-[acyl-carrier-protein] reductase (NADPH) (n-C14:0) | H+ + NADPH + Trans-Tetradec-2-enoyl-[acyl-carrier protein] → Myristoyl-ACP (n-C14:0ACP) + NADP+ | cytosol | 2.3.1.86 | ACF3OB_RS03695 [WP_042010276_1] | -
EAR120y: Enoyl-[acyl-carrier-protein] reductase (NADPH) (n-C12:0) | H+ + NADPH + Trans-Dodec-2-enoyl-[acyl-carrier protein] → Dodecanoyl-ACP (n-C12:0ACP) + NADP+ | cytosol | 2.3.1.86 | ACF3OB_RS03695 [WP_042010276_1] | -
EAR100y: Enoyl-[acyl-carrier-protein] reductase (NADPH) (n-C10:0) | H+ + NADPH + Trans-Dec-2-enoyl-[acyl-carrier protein] → Decanoyl-ACP (n-C10:0ACP) + NADP+ | cytosol | 2.3.1.86 | ACF3OB_RS03695 [WP_042010276_1] | -
T2DECAI: Trans-2-decenoyl-ACP isomerase | Trans-Dec-2-enoyl-[acyl-carrier protein] ⇌ Cis-dec-3-enoyl-[acyl-carrier protein] (n-C10:1) | cytosol | - | WP_042006591.1 | -
3OAS121: 3-oxoacyl-[acyl-carrier-protein] synthase (n-C12:1) | Cis-dec-3-enoyl-[acyl-carrier protein] (n-C10:1) + H+ + Malonyl-[acyl-carrier protein] → 3-oxo-cis-dodec-5-enoyl-[acyl-carrier protein] + Acyl carrier protein + CO2 | cytosol | 2.3.1.41 | WP_042006130.1 or WP_042342906.1 | -
3OAR121: 3-oxoacyl-[acyl-carrier-protein] reductase (n-C12:1) | 3-oxo-cis-dodec-5-enoyl-[acyl-carrier protein] + H+ + NADPH → (R)-3-hydroxy-cis-dodec-5-enoyl-[acyl-carrier protein] + NADP+ | cytosol | 1.1.1.100 | WP_042008804.1 or WP_042344176.1 | -
3HAD121: 3-hydroxyacyl-[acyl-carrier-protein] dehydratase (n-C12:1) | (R)-3-hydroxy-cis-dodec-5-enoyl-[acyl-carrier protein] → H2O + Trans-3-cis-5-dodecenoyl-[acyl-carrier protein] | cytosol | 4.2.1.61 | WP_042006591.1 | -
EAR121x: Enoyl-[acyl-carrier-protein] reductase (NADH) (n-C12:1) | H+ + NADH + Trans-3-cis-5-dodecenoyl-[acyl-carrier protein] → Cis-dodec-5-enoyl-[acyl-carrier protein] (n-C12:1) + NAD+ | cytosol | 1.3.1.9 | ACF3OB_RS03695 [WP_042010276_1] | -
3OAS141: 3-oxoacyl-[acyl-carrier-protein] synthase (n-C14:1) | Cis-dodec-5-enoyl-[acyl-carrier protein] (n-C12:1) + H+ + Malonyl-[acyl-carrier protein] → 3-oxo-cis-myristol-7-eoyl-[acyl-carrier protein] + Acyl carrier protein + CO2 | cytosol | 2.3.1.41 | WP_042006130.1 or WP_042342906.1 | -
3OAR141: 3-oxoacyl-[acyl-carrier-protein] reductase (n-C14:1) | 3-oxo-cis-myristol-7-eoyl-[acyl-carrier protein] + H+ + NADPH → (R)-3-hydroxy-cis-myristol-7-eoyl-[acyl-carrier protein] + NADP+ | cytosol | 1.1.1.100 | WP_042008804.1 or WP_042344176.1 | -
3HAD141: 3-hydroxyacyl-[acyl-carrier-protein] dehydratase (n-C14:1) | (R)-3-hydroxy-cis-myristol-7-eoyl-[acyl-carrier protein] → H2O + Trans-3-cis-7-myristoleoyl-[acyl-carrier protein] | cytosol | 4.2.1.61 | WP_042006591.1 | -
EAR141x: Enoyl-[acyl-carrier-protein] reductase (NADH) (n-C14:1) | H+ + NADH + Trans-3-cis-7-myristoleoyl-[acyl-carrier protein] → NAD+ + Cis-tetradec-7-enoyl-[acyl-carrier protein] (n-C14:1) | cytosol | 1.3.1.9 | ACF3OB_RS03695 [WP_042010276_1] | -
EAR141y: Enoyl-[acyl-carrier-protein] reductase (NADPH) (n-C14:1) | H+ + NADPH + Trans-3-cis-7-myristoleoyl-[acyl-carrier protein] → NADP+ + Cis-tetradec-7-enoyl-[acyl-carrier protein] (n-C14:1) | cytosol | 1.3.1.10 | ACF3OB_RS03695 [WP_042010276_1] | -
EAR121y: Enoyl-[acyl-carrier-protein] reductase (NADPH) (n-C12:1) | H+ + NADPH + Trans-3-cis-5-dodecenoyl-[acyl-carrier protein] → Cis-dodec-5-enoyl-[acyl-carrier protein] (n-C12:1) + NADP+ | cytosol | 1.3.1.10 | ACF3OB_RS03695 [WP_042010276_1] | -
EAR80y: Enoyl-[acyl-carrier-protein] reductase (NADPH) (n-C8:0) | H+ + NADPH + Trans-Oct-2-enoyl-[acyl-carrier protein] → NADP+ + Octanoyl-ACP (n-C8:0ACP) | cytosol | 2.3.1.86 | ACF3OB_RS03695 [WP_042010276_1] | -
EAR60y: Enoyl-[acyl-carrier-protein] reductase (NADPH) (n-C6:0) | H+ + NADPH + Trans-Hex-2-enoyl-[acyl-carrier protein] → Hexanoyl-ACP (n-C6:0ACP) + NADP+ | cytosol | 2.3.1.86 | ACF3OB_RS03695 [WP_042010276_1] | -
EAR40y: Enoyl-[acyl-carrier-protein] reductase (NADPH) (n-C4:0) | But-2-enoyl-[acyl-carrier protein] + H+ + NADPH → Butyryl-ACP (n-C4:0ACP) + NADP+ | cytosol | 2.3.1.86 | ACF3OB_RS03695 [WP_042010276_1] | -
ALAALAr: D-alanine-D-alanine ligase (reversible) | 2 D-Alanine + ATP ⇌ ADP + D-Alanyl-D-alanine + H+ + Phosphate | cytosol | 6.3.2.4 | WP_042344580.1 | -
UGMDDS: UDP-N-acetylmuramoyl-L-alanyl-D-glutamyl-meso-2,6-diaminopimeloyl-D-alanyl-D-alanine synthetase | D-Alanyl-D-alanine + ATP + UDP-N-acetylmuramoyl-L-alanyl-D-gamma-glutamyl-meso-2,6-diaminopimelate → ADP + H+ + Phosphate + UDP-N-acetylmuramoyl-L-alanyl-D-glutamyl-meso-2,6-diaminopimeloyl-D-alanyl-D-alanine | cytosol | 6.3.2.10 | WP_042344438.1 | -
PAPPT3: Phospho-N-acetylmuramoyl-pentapeptide-transferase (meso-2,6-diaminopimelate) | Undecaprenyl phosphate + UDP-N-acetylmuramoyl-L-alanyl-D-glutamyl-meso-2,6-diaminopimeloyl-D-alanyl-D-alanine → Undecaprenyl-diphospho-N-acetylmuramoyl-L-alanyl-D-glutamyl-meso-2,6-diaminopimeloyl-D-alanyl-D-alanine + UMP | cytosol | 2.7.8.13 | WP_042344113.1 | -
UAGPT3: UDP-N-acetylglucosamine-N-acetylmuramyl-(pentapeptide)pyrophosphoryl-undecaprenol N-acetylglucosamine transferase | UDP-N-acetyl-D-glucosamine + Undecaprenyl-diphospho-N-acetylmuramoyl-L-alanyl-D-glutamyl-meso-2,6-diaminopimeloyl-D-alanyl-D-alanine → H+ + Undecaprenyl-diphospho-N-acetylmuramoyl-(N-acetylglucosamine)-L-ala-D-glu-meso-2,6-diaminopimeloyl-D-ala-D-ala + UDP | cytosol | 2.4.1.227 | WP_042344141.1 | -
FACOAL100t2pp: Fatty-acid-CoA ligase (decanoate transport via vectoral Co-A coupling) | ATP [cytosol] + CoA [cytosol] + Decanoate (n-C10:0) [periplasm] + H+ [periplasm] → AMP [cytosol] + Decanoyl-CoA (n-C10:0CoA) [cytosol] + H+ [cytosol] + Diphosphate [cytosol] | several | - | WP_042343872.1 | -
FACOAL120t2pp: Fatty-acid-CoA ligase (dodecanoate transport via vectoral Co-A coupling) | ATP [cytosol] + CoA [cytosol] + Dodecanoate (n-C12:0) [periplasm] + H+ [periplasm] → AMP [cytosol] + Dodecanoyl-CoA (n-C12:0CoA) [cytosol] + H+ [cytosol] + Diphosphate [cytosol] | several | - | WP_042343872.1 | -
FACOAL140t2pp: Fatty-acid-CoA ligase (tetradecanoate transport via vectoral Co-A coupling) | ATP [cytosol] + CoA [cytosol] + H+ [periplasm] + Tetradecanoate (n-C14:0) [periplasm] → AMP [cytosol] + H+ [cytosol] + Diphosphate [cytosol] + Tetradecanoyl-CoA (n-C14:0CoA) [cytosol] | several | - | WP_042343872.1 | -
FACOAE140: Fatty-acid-CoA thioesterase (tetradecanoate) | H2O + Tetradecanoyl-CoA (n-C14:0CoA) → CoA + H+ + Tetradecanoate (n-C14:0) | cytosol | 3.1.2.2 | ACF3OB_RS02140 [WP_042343976_1] | -
FACOAL141t2pp: Fatty-acid-CoA ligase (tetradecenoate transport via vectoral Co-A coupling) | ATP [cytosol] + CoA [cytosol] + H+ [periplasm] + Tetradecenoate (n-C14:1) [periplasm] → AMP [cytosol] + H+ [cytosol] + Diphosphate [cytosol] + Tetradecenoyl-CoA (n-C14:1CoA) [cytosol] | several | - | WP_042343872.1 | -
FACOAE141: Fatty-acid-CoA thioesterase (tetradecenoate) | H2O + Tetradecenoyl-CoA (n-C14:1CoA) → CoA + H+ + Tetradecenoate (n-C14:1) | cytosol | - | - | -
FACOAL160t2pp: Fatty-acid-CoA ligase (hexadecanoate transport via vectoral Co-A coupling) | ATP [cytosol] + CoA [cytosol] + H+ [periplasm] + Hexadecanoate (n-C16:0) [periplasm] → AMP [cytosol] + H+ [cytosol] + Palmitoyl-CoA (n-C16:0CoA) [cytosol] + Diphosphate [cytosol] | several | - | WP_042343872.1 | -
FACOAE160: Fatty-acid-CoA thioesterase (hexadecanoate) | H2O + Palmitoyl-CoA (n-C16:0CoA) → CoA + H+ + Hexadecanoate (n-C16:0) | cytosol | 3.1.2.22 | ACF3OB_RS02140 [WP_042343976_1] | -
FACOAL161t2pp: Fatty-acid-CoA ligase (hexadecenoate transport via vectoral Co-A coupling) | ATP [cytosol] + CoA [cytosol] + H+ [periplasm] + Hexadecenoate (n-C16:1) [periplasm] → AMP [cytosol] + H+ [cytosol] + Hexadecenoyl-CoA (n-C16:1CoA) [cytosol] + Diphosphate [cytosol] | several | - | WP_042343872.1 | -
FACOAE161: Fatty-acid-CoA thioesterase (hexadecenoate) | H2O + Hexadecenoyl-CoA (n-C16:1CoA) → CoA + H+ + Hexadecenoate (n-C16:1) | cytosol | - | ACF3OB_RS02140 [WP_042343976_1] | -
FACOAL180t2pp: Fatty-acid-CoA ligase (octadecanoate transport via vectoral Co-A coupling) | ATP [cytosol] + CoA [cytosol] + H+ [periplasm] + Octadecanoate (n-C18:0) [periplasm] → AMP [cytosol] + H+ [cytosol] + Diphosphate [cytosol] + Stearoyl-CoA (n-C18:0CoA) [cytosol] | several | - | WP_042343872.1 | -
FACOAE180: Fatty-acid-CoA thioesterase (octadecanoate) | H2O + Stearoyl-CoA (n-C18:0CoA) → CoA + H+ + Octadecanoate (n-C18:0) | cytosol | 3.1.2.2 | - | -
FACOAL181t2pp: Fatty-acid-CoA ligase (octadecenoate transport via vectoral Co-A coupling) | ATP [cytosol] + CoA [cytosol] + H+ [periplasm] + Octadecenoate (n-C18:1) [periplasm] → AMP [cytosol] + H+ [cytosol] + Octadecenoyl-CoA (n-C18:1CoA) [cytosol] + Diphosphate [cytosol] | several | - | WP_042343872.1 | -
FACOAE181: Fatty-acid-CoA thioesterase (octadecenoate) | H2O + Octadecenoyl-CoA (n-C18:1CoA) → CoA + H+ + Octadecenoate (n-C18:1) | cytosol | - | - | -
FACOAL60t2pp: Fatty-acid-CoA ligase (hexanoate transport via vectoral Co-A coupling) | ATP [cytosol] + CoA [cytosol] + H+ [periplasm] + Hexanoate (n-C6:0) [periplasm] → AMP [cytosol] + H+ [cytosol] + Hexanoyl-CoA (n-C6:0CoA) [cytosol] + Diphosphate [cytosol] | several | - | WP_042343872.1 | -
FACOAL80t2pp: Fatty-acid-CoA ligase (octanoate transport via vectoral Co-A coupling) | ATP [cytosol] + CoA [cytosol] + H+ [periplasm] + Octanoate (n-C8:0) [periplasm] → AMP [cytosol] + H+ [cytosol] + Octanoyl-CoA (n-C8:0CoA) [cytosol] + Diphosphate [cytosol] | several | - | WP_042343872.1 | -
G1PTT: Glucose-1-phosphate thymidylyltransferase | DTTP + D-Glucose 1-phosphate + H+ → DTDPglucose + Diphosphate | cytosol | 2.7.7.24 | WP_042343671.1 | -
TDPGDH: DTDPglucose 4,6-dehydratase | DTDPglucose → DTDP-4-dehydro-6-deoxy-D-glucose + H2O | cytosol | 4.2.1.46 | WP_042343652.1 or WP_082024939.1 | -
TDPDRE: DTDP-4-dehydrorhamnose 3,5-epimerase | DTDP-4-dehydro-6-deoxy-D-glucose → DTDP-4-dehydro-6-deoxy-L-mannose | cytosol | 5.1.3.13 | WP_042343667.1 | -
TDPDRR: DTDP-4-dehydrorhamnose reductase | DTDP-4-dehydro-6-deoxy-L-mannose + H+ + NADPH → DTDP-L-rhamnose + NADP+ | cytosol | 1.1.1.133 | WP_042343714.1 | -
GALUi: UTP-glucose-1-phosphate uridylyltransferase (irreversible) | D-Glucose 1-phosphate + H+ + UTP → Diphosphate + UDPglucose | cytosol | 2.7.7.9 | - | -
UDPGD: UDPglucose 6-dehydrogenase | H2O + 2 NAD+ + UDPglucose → 3 H+ + 2 NADH + UDP-D-glucuronate | cytosol | 1.1.1.22 | WP_042343596.1 | -
GLUR: Glutamate racemase | D-Glutamate ⇌ L-Glutamate | cytosol | 5.1.1.3 | murI [WP_042010047_1] | -
UAGDP: UDP-N-acetylglucosamine diphosphorylase | N-Acetyl-D-glucosamine 1-phosphate + H+ + UTP → Diphosphate + UDP-N-acetyl-D-glucosamine | cytosol | 2.7.7.23 | - | -
ACGAMT: UDP-N-acetylglucosamine:undecaprenylphosphate N-acetylglucosamine -1-phosphate transferase | UDP-N-acetyl-D-glucosamine + Undecaprenyl phosphate → UMP + Undecaprenyl diphospho N-acetyl-glucosamine | cytosol | - | WP_082024924.1 | -
UAGCVT: UDP-N-acetylglucosamine 1-carboxyvinyltransferase | Phosphoenolpyruvate + UDP-N-acetyl-D-glucosamine → Phosphate + UDP-N-acetyl-3-O-(1-carboxyvinyl)-D-glucosamine | cytosol | 2.5.1.7 | murA [WP_042009640_1] | -
UAPGR: UDP-N-acetylenolpyruvoylglucosamine reductase | H+ + NADPH + UDP-N-acetyl-3-O-(1-carboxyvinyl)-D-glucosamine → NADP+ + UDP-N-acetylmuramate | cytosol | 1.3.1.98 | WP_042344921.1 | -
UAMAS: UDP-N-acetylmuramoyl-L-alanine synthetase | L-Alanine + ATP + UDP-N-acetylmuramate → ADP + H+ + Phosphate + UDP-N-acetylmuramoyl-L-alanine | cytosol | 6.3.2.8 | WP_042344140.1 | -
UAMAGS: UDP-N-acetylmuramoyl-L-alanyl-D-glutamate synthetase | ATP + D-Glutamate + UDP-N-acetylmuramoyl-L-alanine → ADP + H+ + Phosphate + UDP-N-acetylmuramoyl-L-alanyl-D-glutamate | cytosol | 6.3.2.9 | WP_042344115.1 | -
UAAGDS: UDP-N-acetylmuramoyl-L-alanyl-D-glutamyl-meso-2,6-diaminopimelate synthetase | Meso-2,6-Diaminoheptanedioate + ATP + UDP-N-acetylmuramoyl-L-alanyl-D-glutamate → ADP + H+ + Phosphate + UDP-N-acetylmuramoyl-L-alanyl-D-gamma-glutamyl-meso-2,6-diaminopimelate | cytosol | 6.3.2.13 | WP_042344108.1 | -
UDCPDP: Undecaprenyl-diphosphatase | H2O + Undecaprenyl diphosphate → H+ + Phosphate + Undecaprenyl phosphate | cytosol | - | ACF3OB_RS02850 [WP_042344831_1] | -
UPLA4NT: Undecaprenyl phosphate 4-amino-4-deoxy L-arabinose synthase | Undecaprenyl phosphate + Uridine 5''-diphospho-{beta}-4-deoxy-4-amino-L-arabinose → Undecaprenyl phosphate-4-amino-4-deoxy-L-arabinose + UDP | cytosol | - | WP_042344532.1 | -
UDCPDPex: Undecaprenyl-diphosphatase (periplasm) | H2O + Undecaprenyl diphosphate → H+ + Phosphate + Undecaprenyl phosphate | extracellular space | - | ACF3OB_RS02850 [WP_042344831_1] | -
UDCPDPpp: Undecaprenyl-diphosphatase (periplasm) | H2O + Undecaprenyl diphosphate → H+ + Phosphate + Undecaprenyl phosphate | periplasm | - | ACF3OB_RS02850 [WP_042344831_1] | -
UDPGALM: UDPgalactopyranose mutase | UDPgalactose → UDP-D-galacto-1,4-furanose | cytosol | 5.4.99.9 | WP_042343595.1 | -
GDPMNP: GDP-mannose phyrophosphatase | GDP-D-mannose + H2O → GMP + 2 H+ + D-Mannose 1-phosphate | cytosol | 3.6.1.21 | - | -
MAN1PT2: Mannose-1-phosphate guanylyltransferase (GDP) | GDP + H+ + D-Mannose 1-phosphate → GDP-D-mannose + Phosphate | cytosol | 2.7.7.22 | WP_042342907.1 | -